Tetrahydrofolate biosynthesis in Suttonella indologenes

Class: Cofactor biosynthesis. Proteins placed by automatic annotation (unreviewed entries).

Sub-pathway: 7,8-dihydrofolate from 2-amino-4-hydroxy-6-hydroxymethyl-7,8-dihydropteridine diphosphate and 4-aminobenzoate
Step 1 of 2: dihydropteroate synthase (EC 2.5.1.15). Genes: folP (NCTC10717_00922, A0A380MXX7)
  (7,8-dihydropterin-6-yl)methyl diphosphate + 4-aminobenzoate = 7,8-dihydropteroate + diphosphate [RHEA:19949]
Step 2 of 2: tetrahydrofolate synthase (EC 6.3.2.17); dihydrofolate synthase (EC 6.3.2.12). Genes: folC (NCTC10717_01695, A0A380N0X2)
  (6S)-5,6,7,8-tetrahydrofolyl-(gamma-L-Glu)(n) + L-glutamate + ATP = (6S)-5,6,7,8-tetrahydrofolyl-(gamma-L-Glu)(n+1) + ADP + phosphate + H(+) [RHEA:10580]
  7,8-dihydropteroate + L-glutamate + ATP = 7,8-dihydrofolate + ADP + phosphate + H(+) [RHEA:23584]
  10-formyltetrahydrofolyl-(gamma-L-Glu)(n) + L-glutamate + ATP = 10-formyltetrahydrofolyl-(gamma-L-Glu)(n+1) + ADP + phosphate + H(+) [RHEA:51904]
  (6R)-5,10-methylenetetrahydrofolyl-(gamma-L-Glu)(n) + L-glutamate + ATP = (6R)-5,10-methylenetetrahydrofolyl-(gamma-L-Glu)(n+1) + ADP + phosphate + H(+) [RHEA:51912]

Sub-pathway: 5,6,7,8-tetrahydrofolate from 7,8-dihydrofolate
Step 1 of 1: dihydrofolate reductase (EC 1.5.1.3). Genes: dhfrIII (NCTC10717_01109, A0A380MVT4)
  (6S)-5,6,7,8-tetrahydrofolate + NADP(+) = 7,8-dihydrofolate + NADPH + H(+) [RHEA:15009]

Not placed at a step:
Other members. Genes: folK (NCTC10717_01036, A0A380MXS6)
